L-leucine biosynthesis in Syntrophobotulus glycolicus DSM 8271

Class: Amino-acid biosynthesis. Proteins placed by automatic annotation (unreviewed entries).

Sub-pathway: L-leucine from 3-methyl-2-oxobutanoate
Step 1 of 4: 2-isopropylmalate synthase (EC 2.3.3.13). Genes: leuA (Sgly_2155, F0T2P5)
  3-methyl-2-oxobutanoate + acetyl-CoA + H2O = (2S)-2-isopropylmalate + CoA + H(+) [RHEA:21524]
Step 2 of 4: 3-isopropylmalate dehydratase (EC 4.2.1.33). Genes: leuD (Sgly_2153, F0T2P3), leuC (Sgly_2154, F0T2P4)
  (2R,3S)-3-isopropylmalate = (2S)-2-isopropylmalate [RHEA:32287]
Step 3 of 4: 3-isopropylmalate dehydrogenase (EC 1.1.1.85). Genes: leuB (Sgly_2152, F0T2P2)
  (2R,3S)-3-isopropylmalate + NAD(+) = 4-methyl-2-oxopentanoate + CO2 + NADH [RHEA:32271]
Step 4 of 4: branched-chain-amino-acid transaminase (EC 2.6.1.42). Genes: ilvE (Sgly_2160, F0T2Q0)
  L-isoleucine + 2-oxoglutarate = (S)-3-methyl-2-oxopentanoate + L-glutamate [RHEA:24801]
  L-leucine + 2-oxoglutarate = 4-methyl-2-oxopentanoate + L-glutamate [RHEA:18321]
  L-valine + 2-oxoglutarate = 3-methyl-2-oxobutanoate + L-glutamate [RHEA:24813]
